MapMan bin: Photosynthesis > photophosphorylation > photosystem II > photosynthetic acclimation > non-photochemical quenching (NPQ) > qH-type antenna quenching
Species: Olea europaea
Database: MapMan bin assignment (PLAZA 5.0)
Identifier: 1.1.1.5.3.2
Parent bin: Photosynthesis > photophosphorylation > photosystem II > photosynthetic acclimation > non-photochemical quenching (NPQ)
Child terms with annotated genes: Photosynthesis > photophosphorylation > photosystem II > photosynthetic acclimation > non-photochemical quenching (NPQ) > qH-type antenna quenching > NPQ-regulatory lipocalin (LCNP) (1); Photosynthesis > photophosphorylation > photosystem II > photosynthetic acclimation > non-photochemical quenching (NPQ) > qH-type antenna quenching > NPQ-regulatory protein (SOQ1) (1); Photosynthesis > photophosphorylation > photosystem II > photosynthetic acclimation > non-photochemical quenching (NPQ) > qH-type antenna quenching > NPQ-regulatory protein (ROQH1) (1)

Photosynthesis > photophosphorylation > photosystem II > photosynthetic acclimation > non-photochemical quenching (NPQ) > qH-type antenna quenching > NPQ-regulatory lipocalin (LCNP) (1):
- Oeu005459.1

Photosynthesis > photophosphorylation > photosystem II > photosynthetic acclimation > non-photochemical quenching (NPQ) > qH-type antenna quenching > NPQ-regulatory protein (SOQ1) (1):
- Oeu016565.1

Photosynthesis > photophosphorylation > photosystem II > photosynthetic acclimation > non-photochemical quenching (NPQ) > qH-type antenna quenching > NPQ-regulatory protein (ROQH1) (1):
- Oeu061293.2
